Lysine biosynthesis in Candidatus Aminicenantes bacterium

Genome GCA_020344415.1 (Other_Bacteria); 8 of 12 orthologous groups present.

- Asd, Aspartate-semialdehyde dehydrogenase (COG0136; EC 1.2.1.11): JSV96_15175 (UCC39127.1, 338 aa)
  L-aspartate 4-semialdehyde + phosphate + NADP(+) = 4-phospho-L-aspartate + NADPH + H(+)
- DapA, 4-hydroxy-tetrahydrodipicolinate synthase (COG0329; EC 4.3.3.7): JSV96_15790 (UCC39242.1, 297 aa)
  L-aspartate 4-semialdehyde + pyruvate = (2S,4S)-4-hydroxy-2,3,4,5-tetrahydrodipicolinate + H2O + H(+)
- AbgB, N-acetyldiaminopimelate deacetylase (COG1473; EC 3.5.1.47): JSV96_01755 (UCC40206.1, 511 aa), JSV96_05150 (UCC40829.1, 273 aa), JSV96_09310 (UCC41589.1, 486 aa), JSV96_11150 (UCC38386.1, 389 aa)
  N-acetyl-(2S,6S)-2,6-diaminopimelate + H2O = (2S,6S)-2,6-diaminopimelate + acetate
- DapF, Diaminopimelate epimerase (COG0253; EC 5.1.1.7): JSV96_10915 (UCC38345.1, 263 aa), JSV96_16065 (UCC39293.1, 282 aa)
  (2S,6S)-2,6-diaminopimelate = meso-2,6-diaminopimelate
- LysA, Diaminopimelate decarboxylase (COG0019; EC 4.1.1.20): JSV96_12560 (UCC38649.1, 415 aa)
  meso-2,6-diaminopimelate + H(+) = L-lysine + CO2
- ARO8, 2-aminoadipate aminotransferase (COG1167; EC 2.6.1.39): JSV96_01300 (UCC40122.1, 491 aa), JSV96_06100 (UCC41002.1, 406 aa), JSV96_12065 (UCC38557.1, 407 aa), JSV96_12870 (UCC38702.1, 506 aa)
  L-2-aminoadipate + 2-oxoglutarate = 2-oxoadipate + L-glutamate
- LysX, LysW-2-aminoadipate ligase (COG0189; EC 6.3.2.43): JSV96_03475 (UCC40518.1, 340 aa)
  [amino-group carrier protein]-C-terminal-L-glutamate + L-2-aminoadipate + ATP = [amino-group carrier protein]-C-terminal-N-(1,4-dicarboxybutan-1-yl)-L-glutamine + ADP + phosphate + H(+)
- Saccharopine reductase, EC 1.5.1.10 (COG1748): JSV96_03575 (UCC40537.1, 387 aa), JSV96_06360 (UCC41048.1, 440 aa)
Not found in this genome: MetL1 (COG0527), DapB (COG0289), DapD (COG2171), Lys2b (COG3320)
